A KEGG organism pathway
Organism: Mucilaginibacter mali (Prokaryotes > Bacteria > Bacteroidota > Mucilaginibacter)
Genes are placed on KEGG's reference pathway by orthology. The organism may not use every step.

[Reaction sequence 1]
1. Acetyl-CoA + Oxaloacetate <=> Citrate. Citrate + CoA <=> Acetyl-CoA + H2O + Oxaloacetate (R00351, EC 2.3.3.1). Catalysed by citrate synthase: HQ865_16105.
2. Citrate <=> Isocitrate. Citrate <=> cis-Aconitate + H2O (R01325, EC 4.2.1.3). Catalysed by aconitate hydratase: HQ865_15020. Then: Isocitrate <=> cis-Aconitate + H2O (R01900, EC 4.2.1.3). Catalysed by aconitate hydratase: HQ865_15020. Alternatively: Citrate <=> Isocitrate (R01324, EC 4.2.1.3). Catalysed by aconitate hydratase: HQ865_15020.
3. Isocitrate => 2-Oxoglutarate. Isocitrate + NADP+ <=> Oxalosuccinate + NADPH + H+ (R01899, EC 1.1.1.42). Catalysed by isocitrate dehydrogenase: HQ865_06940, HQ865_10670. Then: Oxalosuccinate <=> 2-Oxoglutarate + CO2 (R00268, EC 1.1.1.42). Catalysed by isocitrate dehydrogenase: HQ865_06940, HQ865_10670. Alternatively: Isocitrate + NADP+ <=> 2-Oxoglutarate + CO2 + NADPH + H+ (R00267, EC 1.1.1.42). Catalysed by isocitrate dehydrogenase: HQ865_06940, HQ865_10670.
4. 2-Oxoglutarate + Enzyme N6-(lipoyl)lysine => [Dihydrolipoyllysine-residue succinyltransferase] S-succinyldihydrolipoyllysine. 2-Oxoglutarate + Thiamin diphosphate <=> 3-Carboxy-1-hydroxypropyl-ThPP + CO2 (R00621, EC 1.2.4.2). Catalysed by 2-oxoglutarate dehydrogenase E1 component: HQ865_22470. Then: 3-Carboxy-1-hydroxypropyl-ThPP + Enzyme N6-(lipoyl)lysine <=> [Dihydrolipoyllysine-residue succinyltransferase] S-succinyldihydrolipoyllysine + Thiamin diphosphate (R03316, EC 1.2.4.2). Catalysed by 2-oxoglutarate dehydrogenase E1 component: HQ865_22470. Alternatively: 2-Oxoglutarate + Enzyme N6-(lipoyl)lysine <=> [Dihydrolipoyllysine-residue succinyltransferase] S-succinyldihydrolipoyllysine + CO2 (R01700, EC 1.2.4.2). Catalysed by 2-oxoglutarate dehydrogenase E1 component: HQ865_22470.
5. [Dihydrolipoyllysine-residue succinyltransferase] S-succinyldihydrolipoyllysine <=> Succinyl-CoA + Enzyme N6-(dihydrolipoyl)lysine. Succinyl-CoA + Enzyme N6-(dihydrolipoyl)lysine <=> CoA + [Dihydrolipoyllysine-residue succinyltransferase] S-succinyldihydrolipoyllysine (R02570, EC 2.3.1.61). Catalysed by 2-oxoglutarate dehydrogenase E2 component (dihydrolipoamide succinyltransferase): HQ865_09410, odhB (HQ865_22475).
6. Enzyme N6-(dihydrolipoyl)lysine <=> Enzyme N6-(lipoyl)lysine. Enzyme N6-(dihydrolipoyl)lysine + NAD+ <=> Enzyme N6-(lipoyl)lysine + NADH + H+ (R07618, EC 1.8.1.4). Catalysed by dihydrolipoyl dehydrogenase: lpdA (HQ865_03140), lpdA (HQ865_18190).
7. Succinyl-CoA <=> Succinate. ATP + Succinate + CoA <=> ADP + Orthophosphate + Succinyl-CoA (R00405, EC 6.2.1.5). Catalysed by succinyl-CoA synthetase alpha subunit: sucD (HQ865_17830); succinyl-CoA synthetase beta subunit: sucC (HQ865_14230).
8. Succinate <=> Fumarate. Quinone + Succinate <=> Hydroquinone + Fumarate (R02164, EC 1.3.5.1). Catalysed by succinate dehydrogenase flavoprotein subunit: HQ865_22875; succinate dehydrogenase iron-sulfur subunit: HQ865_22880; succinate dehydrogenase cytochrome b subunit: HQ865_22870.
9. Fumarate <=> (S)-Malate. (S)-Malate <=> Fumarate + H2O (R01082, EC 4.2.1.2). Catalysed by fumarate hydratase, class II: fumC (HQ865_24215).
10. (S)-Malate => Oxaloacetate. (S)-Malate + Quinone <=> Oxaloacetate + Hydroquinone (R00361, EC 1.1.5.4). Catalysed by malate dehydrogenase (quinone): HQ865_07300.

[Reaction sequence 2]
1. Pyruvate + Thiamin diphosphate => 2-(alpha-Hydroxyethyl)thiamine diphosphate. Pyruvate + Thiamin diphosphate <=> 2-(alpha-Hydroxyethyl)thiamine diphosphate + CO2 (R00014, EC 1.2.4.1). Catalysed by pyruvate dehydrogenase E1 component subunit alpha: pdhA (HQ865_19135); pyruvate dehydrogenase E1 component subunit beta: HQ865_24185.
2. 2-(alpha-Hydroxyethyl)thiamine diphosphate + Enzyme N6-(lipoyl)lysine <=> [Dihydrolipoyllysine-residue acetyltransferase] S-acetyldihydrolipoyllysine + Thiamin diphosphate (R03270, EC 1.2.4.1). Catalysed by pyruvate dehydrogenase E1 component subunit alpha: pdhA; pyruvate dehydrogenase E1 component subunit beta: HQ865_24185.
3. [Dihydrolipoyllysine-residue acetyltransferase] S-acetyldihydrolipoyllysine <=> Acetyl-CoA + Enzyme N6-(dihydrolipoyl)lysine. Acetyl-CoA + Enzyme N6-(dihydrolipoyl)lysine <=> CoA + [Dihydrolipoyllysine-residue acetyltransferase] S-acetyldihydrolipoyllysine (R02569, EC 2.3.1.12). Catalysed by pyruvate dehydrogenase E2 component (dihydrolipoyllysine-residue acetyltransferase): HQ865_19130.
Alternative to steps 1-3: Pyruvate => Acetyl-CoA. Pyruvate + CoA + NAD+ <=> Acetyl-CoA + CO2 + NADH + H+ (R00209, EC 1.2.1.104). Catalysed by pyruvate dehydrogenase E1 component subunit alpha: pdhA; pyruvate dehydrogenase E1 component subunit beta: HQ865_24185; dihydrolipoyl dehydrogenase: lpdA; pyruvate dehydrogenase E2 component (dihydrolipoyllysine-residue acetyltransferase): HQ865_19130.
4. Enzyme N6-(dihydrolipoyl)lysine <=> Enzyme N6-(lipoyl)lysine. Reaction R07618 (lpdA), as in step 6 of reaction sequence 1.

[Further reactions]
Oxaloacetate => Phosphoenolpyruvate. ATP + Oxaloacetate <=> ADP + Phosphoenolpyruvate + CO2 (R00341, EC 4.1.1.49). Catalysed by phosphoenolpyruvate carboxykinase (ATP): pckA (HQ865_02140), pckA (HQ865_25415).

[Compounds on the reference map, across all species]
Pyruvate; Acetyl-CoA; 2-Oxoglutarate; Oxaloacetate; Succinate; Thiamin diphosphate; Phosphoenolpyruvate; Succinyl-CoA; Fumarate; (S)-Malate; Citrate; Isocitrate; cis-Aconitate; 2-(alpha-Hydroxyethyl)thiamine diphosphate; Oxalosuccinate; 3-Carboxy-1-hydroxypropyl-ThPP; Enzyme N6-(lipoyl)lysine; Enzyme N6-(dihydrolipoyl)lysine; [Dihydrolipoyllysine-residue succinyltransferase] S-succinyldihydrolipoyllysine; [Dihydrolipoyllysine-residue acetyltransferase] S-acetyldihydrolipoyllysine

This pathway is Citrate cycle (TCA cycle) - Mucilaginibacter mali.
KEGG pathway mmab00020
Class: Metabolism > Carbohydrate metabolism

The citrate cycle (TCA cycle, Krebs cycle) is an important aerobic pathway for the final steps of the oxidation of carbohydrates and fatty acids. The cycle starts with acetyl-CoA, the activated form of acetate, derived from glycolysis and pyruvate oxidation for carbohydrates and from beta oxidation of fatty acids. The two-carbon acetyl group in acetyl-CoA is transferred to the four-carbon compound of oxaloacetate to form the six-carbon compound of citrate. In a series of reactions two carbons in citrate are oxidized to CO2 and the reaction pathway supplies NADH for use in the oxidative phosphorylation and other metabolic processes. The pathway also supplies important precursor metabolites including 2-oxoglutarate. At the end of the cycle the remaining four-carbon part is transformed back to oxaloacetate. According to the genome sequence data, many organisms seem to lack genes for the full cycle, but contain genes for specific segments.

[Modules complete in this genome]
Citrate cycle, first carbon oxidation, oxaloacetate => 2-oxoglutarate (M00010)
Citrate cycle, second carbon oxidation, 2-oxoglutarate => oxaloacetate (M00011)
Gluconeogenesis, oxaloacetate => fructose-6P (M00003)
Citrate cycle (TCA cycle, Krebs cycle) (M00009)
Pyruvate oxidation, pyruvate => acetyl-CoA (M00307)

[Related pathways]
Glycolysis / Gluconeogenesis; Ascorbate and aldarate metabolism; Fatty acid biosynthesis; Fatty acid degradation; Oxidative phosphorylation; Arginine biosynthesis; Alanine, aspartate and glutamate metabolism; Valine, leucine and isoleucine degradation; Tyrosine metabolism; D-Amino acid metabolism; Glyoxylate and dicarboxylate metabolism
